Siroheme biosynthesis in Ruegeria intermedia

Class: Porphyrin-containing compound metabolism. Proteins placed by automatic annotation (unreviewed entries).

Other members. Genes: SAMN05444279_106132 (A0A1M4VLY3), SAMN05444279_10766 (A0A1M4VZB1), SAMN05444279_12438 (A0A1M5A9S4)
